Cysteine biosynthesis in Dermacoccus nishinomiyaensis M25

Genome GCF_000725405.1 (Actinomycetota); 6 of 8 orthologous groups present.

- CysN, Sulfate adenylyltransferase large subunit (COG2895; EC 2.7.7.4): HX89_RS09155 (WP_038568738.1, 455 aa)
  sulfate + ATP + H(+) = adenosine 5'-phosphosulfate + diphosphate
- CysC, Adenylylsulfate kinase (COG0529; EC 2.7.1.25): HX89_RS09165 (WP_051805981.1, 178 aa)
  adenosine 5'-phosphosulfate + ATP = 3'-phosphoadenylyl sulfate + ADP + H(+)
- CysH, Phosphoadenylyl sulfate (PAPS) reductase (COG0175; EC 1.8.4.8): HX89_RS09160 (WP_038568740.1, 312 aa), HX89_RS09170 (WP_038568744.1, 234 aa)
  [thioredoxin]-disulfide + sulfite + adenosine 3',5'-bisphosphate + 2 H(+) = [thioredoxin]-dithiol + 3'-phosphoadenylyl sulfate
- CysI, Sulfite reductase beta subunit (hemoprotein) (COG0155; EC 1.8.1.2): HX89_RS09175 (WP_038568746.1, 561 aa), HX89_RS14515 (WP_051805902.1, 427 aa)
  hydrogen sulfide + 3 NADP(+) + 3 H2O = sulfite + 3 NADPH + 4 H(+)
- CysE, Serine acetyltransferase (COG1045; EC 2.3.1.30): HX89_RS02145 (WP_231729388.1, 182 aa)
  L-serine + acetyl-CoA = O-acetyl-L-serine + CoA
- CysK, Cysteine synthase (COG0031; EC 2.5.1.47): HX89_RS02140 (WP_006946929.1, 310 aa), HX89_RS06875 (WP_038568027.1, 463 aa)
  O-acetyl-L-serine + hydrogen sulfide = L-cysteine + acetate
Not found in this genome: MET3 (COG2046), CysJ (COG0369)
